Organism: Candidatus Electronema aureum. Proteins placed by automatic annotation (unreviewed entries).

Sub-pathway: iminoaspartate from L-aspartate (oxidase route)
Step 1 of 1: L-aspartate oxidase (EC 1.4.3.16). Genes: CDV28_102230 (A0A521G552)
  L-aspartate + O2 = iminosuccinate + H2O2 [RHEA:25876]

Sub-pathway: nicotinate D-ribonucleotide from quinolinate
Step 1 of 1: nicotinate-nucleotide diphosphorylase (carboxylating) (EC 2.4.2.19). Genes: CDV28_1017 (A0A521G547)
  nicotinate beta-D-ribonucleotide + CO2 + diphosphate = quinolinate + 5-phospho-alpha-D-ribose 1-diphosphate + 2 H(+) [RHEA:12733]

Sub-pathway: deamido-NAD(+) from nicotinate D-ribonucleotide
Step 1 of 1: nicotinate-nucleotide adenylyltransferase (EC 2.7.7.18). Genes: nadD (CDV28_101162, A0A521G5N1)
  nicotinate beta-D-ribonucleotide + ATP + H(+) = deamido-NAD(+) + diphosphate [RHEA:22860]

Not placed at a step:
Other members. Genes: CDV28_102204 (A0A521G4X9)

Pathway: NAD(+) biosynthesis (cofactor biosynthesis) in Candidatus Electronema aureum.
